Organism: Xenopus tropicalis

Receptors in cell-cell communication lists:
- cftr: listed by ConnectomeDB2025; inferred from the human pair; PMID 19847291
- htr1b: listed by ConnectomeDB2025; inferred from the human pair; PMID 19211900
- htr1d: listed by ConnectomeDB2025; inferred from the human pair; PMID 19211900
- htr4: listed by ConnectomeDB2025; inferred from the human pair; PMID 19211900

Ligand: s100a10